# Glycerolipid metabolism - Pseudooceanicola spongiae
KEGG pathway pshq00561
Organism: Pseudooceanicola spongiae (Prokaryotes > Bacteria > Alphaproteobacteria > Pseudooceanicola)
Genes are placed on KEGG's reference pathway by orthology. The organism may not use every step.
Class: Metabolism > Lipid metabolism

Reactions:
* 1-Acyl-sn-glycerol 3-phosphate => Phosphatidate. Phosphatidate + CoA <=> 1-Acyl-sn-glycerol 3-phosphate + Acyl-CoA (R02241, EC 2.3.1.51). Catalysed by 1-acyl-sn-glycerol-3-phosphate acyltransferase: F3W81_20200.
* Glycerol => sn-Glycerol 3-phosphate. ATP + Glycerol <=> ADP + sn-Glycerol 3-phosphate (R00847, EC 2.7.1.30). Catalysed by glycerol kinase: glpK (F3W81_06410).
* Acyl phosphate + sn-Glycerol 3-phosphate => 1-Acyl-sn-glycerol 3-phosphate. Acyl phosphate + sn-Glycerol 3-phosphate <=> 1-Acyl-sn-glycerol 3-phosphate + Orthophosphate (R12241, EC 2.3.1.275). Catalysed by acyl phosphate:glycerol-3-phosphate acyltransferase: plsY (F3W81_19985).
* D-Glyceraldehyde <=> D-Glycerate. D-Glyceraldehyde + NAD+ + H2O <=> D-Glycerate + NADH + H+ (R01752, EC 1.2.1.3). Catalysed by aldehyde dehydrogenase (NAD+): F3W81_11150, F3W81_13415, F3W81_15880, F3W81_16195, F3W81_18745.
* D-Glycerate => 2-Phospho-D-glycerate. D-Glycerate + ATP <=> 2-Phospho-D-glycerate + ADP (R08572, EC 2.7.1.165). Catalysed by glycerate 2-kinase: F3W81_16600.
* Acyl-[acyl-carrier protein] => Acyl phosphate. Acyl-[acyl-carrier protein] + Orthophosphate <=> Acyl phosphate + Acyl-carrier protein (R12240, EC 2.3.1.274). Catalysed by phosphate acyltransferase: plsX (F3W81_05440).
